Molybdopterin biosynthesis in Natronomonas pharaonis DSM 2160

Genome GCF_000026045.1 (Euryarchaeota); 11 of 12 orthologous groups present.

- ModA, ABC-type molybdate transport system, periplasmic component (COG0725): NP_RS09710 (WP_011323672.1, 311 aa)
- ModC, ABC-type molybdate transport system, ATPase component (COG4148): NP_RS07525 (WP_011323236.1, 245 aa)
- MoaA, GTP 3',8-cyclase MoaA (COG2896; EC 4.1.99.22): NP_RS06965 (WP_011323127.1, 326 aa)
- MoaC, Molybdenum cofactor biosynthesis enzyme MoaC (COG0315; EC 4.6.1.17): NP_RS09260 (WP_011323581.1, 160 aa)
- MoaE, Molybdopterin synthase catalytic subunit MoaE (COG0314; EC 2.8.1.12): NP_RS05610 (WP_011322855.1, 262 aa)
- MoaD, Molybdopterin synthase sulfur carrier subunit MoaD (COG1977; EC 2.8.1.12): NP_RS06175 (WP_011322967.1, 93 aa), NP_RS12360 (WP_011324211.1, 92 aa)
- MobA, Molybdopterin-guanine dinucleotide biosynthesis protein A (COG0746; EC 2.7.7.77): NP_RS05280 (WP_011322788.1, 202 aa)
- MobB, Molybdopterin-guanine dinucleotide biosynthesis adapter protein (COG1763): NP_RS03845 (WP_011322493.1, 168 aa)
- ThiF, Molybdopterin biosynthesis adenylyltransferase (COG0476; EC 2.7.7.80): NP_RS00135 (WP_011321756.1, 270 aa)
- MoeA, Molybdopterin Mo-transferase (COG0303; EC 2.10.1.1): NP_RS03600 (WP_011322446.1, 402 aa), NP_RS03605 (WP_011322447.1, 625 aa)
- MoaB, Molybdopterin adenylyltransferase MoaB/MogA (COG0521; EC 2.7.7.75): NP_RS02605 (WP_011322246.1, 182 aa), NP_RS11860 (WP_011324110.1, 208 aa)
Not found in this genome: ModB (COG4149)
